Pathway: O-Antigen nucleotide sugar biosynthesis - Nitrogeniibacter mangrovi
KEGG pathway azq00541
Organism: Nitrogeniibacter mangrovi (Prokaryotes > Bacteria > Betaproteobacteria > Nitrogeniibacter)
The steps and any description are KEGG's general ones. This genome's genes are matched to them by orthology.
Class: Metabolism > Glycan biosynthesis and metabolism

## dTDP-L-Rha biosynthesis, Glc-1P => dTDP-L-Rha (module M00793, complete in this genome)
Step 1: D-Glucose 1-phosphate => dTDP-glucose. dTTP + D-Glucose 1-phosphate <=> Diphosphate + dTDP-glucose (R02328, EC 2.7.7.24). Catalysed by glucose-1-phosphate thymidylyltransferase: rfbA (G3580_03480).
Step 2: dTDP-glucose => dTDP-4-oxo-6-deoxy-D-glucose. dTDP-glucose <=> dTDP-4-oxo-6-deoxy-D-glucose + H2O (R06513, EC 4.2.1.46). Catalysed by dTDP-glucose 4,6-dehydratase: rfbB (G3580_03475).
Step 3: dTDP-4-oxo-6-deoxy-D-glucose <=> dTDP-4-dehydro-beta-L-rhamnose (R06514, EC 5.1.3.13). Catalysed by dTDP-4-dehydrorhamnose 3,5-epimerase: rfbC (G3580_03485), G3580_06535.
Step 4: dTDP-4-dehydro-beta-L-rhamnose => dTDP-L-rhamnose. dTDP-L-rhamnose + NADP+ <=> dTDP-4-dehydro-beta-L-rhamnose + NADPH + H+ (R02777, EC 1.1.1.133). Catalysed by dTDP-4-dehydrorhamnose reductase: rfbD (G3580_03490), G3580_04515, G3580_04690.

## CDP-Tyv biosynthesis, Glc-1P => CDP-Par => CDP-Tyv (module M01029, partly present)
Step 1: D-Glucose 1-phosphate <=> CDP-glucose. CTP + D-Glucose 1-phosphate <=> Diphosphate + CDP-glucose (R00956, EC 2.7.7.33). Catalysed by glucose-1-phosphate cytidylyltransferase: rfbF (G3580_06550).
Step 2: CDP-glucose => CDP-4-dehydro-6-deoxy-D-glucose. CDP-glucose <=> CDP-4-dehydro-6-deoxy-D-glucose + H2O (R02426, EC 4.2.1.45). Catalysed by CDP-glucose 4,6-dehydratase: rfbG (G3580_06545).
Step 3: CDP-4-dehydro-6-deoxy-D-glucose => CDP-4-dehydro-3,6-dideoxy-D-glucose. CDP-4-dehydro-3,6-dideoxy-D-glucose + NAD+ + H2O <=> CDP-4-dehydro-6-deoxy-D-glucose + NADH + H+ (R03391, EC 1.17.1.1). Catalysed by CDP-4-dehydro-6-deoxyglucose reductase, E3: G3580_04055; CDP-4-dehydro-6-deoxyglucose reductase, E1: rfbH (G3580_06540). Alternatively: CDP-4-dehydro-3,6-dideoxy-D-glucose + NADP+ + H2O <=> CDP-4-dehydro-6-deoxy-D-glucose + NADPH + H+ (R03392, EC 1.17.1.1). Catalysed by CDP-4-dehydro-6-deoxyglucose reductase, E3: G3580_04055; CDP-4-dehydro-6-deoxyglucose reductase, E1: rfbH.
Step 4: CDP-4-dehydro-3,6-dideoxy-D-glucose => CDP-3,6-dideoxy-D-glucose. Reaction R04265. No gene is listed for this step.
Step 5: CDP-3,6-dideoxy-D-glucose <=> CDP-3,6-dideoxy-D-mannose. Reaction R04266. No gene is listed for this step.

## CMP-Pse5Ac7Ac biosynthesis, UDP-GlcNAc => CMP-Pse5Ac7Ac (module M01007, partly present)
Step 1: UDP-N-acetyl-alpha-D-glucosamine => UDP-2-acetamido-2,6-dideoxy-beta-L-arabino-hexos-4-ulose. UDP-N-acetyl-alpha-D-glucosamine <=> UDP-2-acetamido-2,6-dideoxy-beta-L-arabino-hexos-4-ulose + H2O (R09697, EC 4.2.1.115). Catalysed by UDP-N-acetylglucosamine 4,6-dehydratase: G3580_04695.
Step 2: UDP-2-acetamido-2,6-dideoxy-beta-L-arabino-hexos-4-ulose => UDP-4-amino-4,6-dideoxy-N-acetyl-beta-L-altrosamine. Reaction R09825. No gene is listed for this step.
Step 3: UDP-4-amino-4,6-dideoxy-N-acetyl-beta-L-altrosamine => UDP-2,4-bis(acetamido)-2,4,6-trideoxy-beta-L-altropyranose. Reaction R09842. No gene is listed for this step.
Step 4: UDP-2,4-bis(acetamido)-2,4,6-trideoxy-beta-L-altropyranose => 2,4-Bis(acetamido)-2,4,6-trideoxy-beta-L-altropyranose. UDP-2,4-bis(acetamido)-2,4,6-trideoxy-beta-L-altropyranose + H2O <=> 2,4-Bis(acetamido)-2,4,6-trideoxy-beta-L-altropyranose + UDP (R09834, EC 3.6.1.57). Catalysed by UDP-2,4-diacetamido-2,4,6-trideoxy-beta-L-altropyranose hydrolase: pseG (G3580_04550).
Step 5: 2,4-Bis(acetamido)-2,4,6-trideoxy-beta-L-altropyranose => Pseudaminic acid. Reaction R09841. No gene is listed for this step.
Step 6: Pseudaminic acid => CMP-pseudaminic acid. Pseudaminic acid + CTP <=> CMP-pseudaminic acid + Diphosphate (R09843, EC 2.7.7.81). Catalysed by pseudaminic acid cytidylyltransferase: pseF (G3580_04540).

## UDP-GalNAcA biosynthesis, UDP-GlcNAc => UDP-GalNAcA (module M01036, partly present)
Step 1: UDP-N-acetyl-alpha-D-glucosamine => UDP-N-acetyl-2-amino-2-deoxy-D-glucuronate. UDP-N-acetyl-alpha-D-glucosamine + 2 NAD+ + H2O <=> UDP-N-acetyl-2-amino-2-deoxy-D-glucuronate + 2 NADH + 2 H+ (R00421, EC 1.1.1.136). Catalysed by UDP-N-acetyl-D-glucosamine/UDP-N-acetyl-D-galactosamine dehydrogenase: G3580_14595.
Step 2: UDP-N-acetyl-2-amino-2-deoxy-D-glucuronate <=> UDP-N-acetyl-D-galactosaminuronic acid. Reaction R08706. No gene is listed for this step.
Step 3: From the substrate of step 1: UDP-N-acetyl-alpha-D-glucosamine => UDP-N-acetyl-D-galactosamine. Reaction R00418. No gene is listed for this step.
Step 4: UDP-N-acetyl-D-galactosamine => UDP-N-acetyl-D-galactosaminuronic acid. UDP-N-acetyl-D-galactosamine + 2 NAD+ + H2O <=> UDP-N-acetyl-D-galactosaminuronic acid + 2 NADH + 2 H+ (R06894, EC 1.1.1.-). Catalysed by UDP-N-acetyl-D-glucosamine/UDP-N-acetyl-D-galactosamine dehydrogenase: G3580_14595.

## UDP-QuiNAc biosynthesis, UDP-GlcNAc => UDP-QuiNAc (module M01009, partly present)
Step 1: UDP-N-acetyl-alpha-D-glucosamine => UDP-2-acetamido-4-dehydro-2,6-dideoxyglucose. Reaction R10266. No gene is listed for this step.
Step 2: UDP-2-acetamido-4-dehydro-2,6-dideoxyglucose => UDP-2-acetamido-2,6-dideoxy-alpha-D-glucose. UDP-2-acetamido-4-dehydro-2,6-dideoxyglucose + NADPH + H+ <=> UDP-2-acetamido-2,6-dideoxy-alpha-D-glucose + NADP+ (R12556, EC 1.1.1.426). Catalysed by UDP-N-acetyl-alpha-D-quinovosamine dehydrogenase: G3580_04705. Alternatively: UDP-2-acetamido-4-dehydro-2,6-dideoxyglucose + NADH + H+ <=> UDP-2-acetamido-2,6-dideoxy-alpha-D-glucose + NAD+ (R12760, EC 1.1.1.426). Catalysed by UDP-N-acetyl-alpha-D-quinovosamine dehydrogenase: G3580_04705.

## Further reactions
* UDP-glucose => UDP-glucuronate. UDP-glucose + H2O + 2 NAD+ <=> UDP-glucuronate + 2 NADH + 2 H+ (R00286, EC 1.1.1.22). Catalysed by UDPglucose 6-dehydrogenase: G3580_06875.
* UDP-2-acetamido-2,6-dideoxy-beta-L-talose <=> UDP-N-acetyl-beta-L-fucosamine (R10676, EC 5.1.3.28). Catalysed by UDP-N-acetyl-L-fucosamine synthase: wecB (G3580_04700).
* UDP-N-acetyl-alpha-D-glucosamine <=> UDP-N-acetyl-D-mannosamine (R00420, EC 5.1.3.14). Catalysed by UDP-N-acetylglucosamine 2-epimerase (non-hydrolysing): wecB (G3580_13460).
* D-Mannose 1-phosphate <=> GDP-mannose. GTP + D-Mannose 1-phosphate <=> Diphosphate + GDP-mannose (R00885, EC 2.7.7.13). Catalysed by mannose-1-phosphate guanylyltransferase / mannose-6-phosphate isomerase: G3580_10770.
* D-Glucose 1-phosphate <=> UDP-glucose. UTP + D-Glucose 1-phosphate <=> Diphosphate + UDP-glucose (R00289, EC 2.7.7.9). Catalysed by UTP--glucose-1-phosphate uridylyltransferase: galU (G3580_10510).
* N-Acetyl-alpha-D-glucosamine 1-phosphate => UDP-N-acetyl-alpha-D-glucosamine. UTP + N-Acetyl-alpha-D-glucosamine 1-phosphate <=> Diphosphate + UDP-N-acetyl-alpha-D-glucosamine (R00416, EC 2.7.7.23). Catalysed by bifunctional UDP-N-acetylglucosamine pyrophosphorylase / glucosamine-1-phosphate N-acetyltransferase: glmU (G3580_03585).

## Other genes on the map
* G3580_04560: NAD(P)-dependent oxidoreductase [K01784; EC 5.1.3.2]
* G3580_04605: NAD(P)-dependent oxidoreductase [K01784; EC 5.1.3.2]
* G3580_04635: NAD-dependent epimerase/dehydratase family protein [K01784; EC 5.1.3.2]
* G3580_04655: NAD(P)-dependent oxidoreductase [K01784; EC 5.1.3.2]
* galE (G3580_16255): UDP-glucose 4-epimerase GalE [K01784; EC 5.1.3.2]
* G3580_04505: NAD-dependent epimerase [K08679; EC 5.1.3.6]

## Modules complete in this genome
* dTDP-L-Rha biosynthesis, Glc-1P => dTDP-L-Rha (M00793)
